MapMan bin: Chromatin organisation > nucleosome remodeling > SWI/SNF chromatin remodeling complexes > core modules > component BSH
Species: Spirodela polyrhiza
Database: MapMan bin assignment (MapMan store resource 545)
Identifier: 12.4.1.1.5
Parent bin: Chromatin organisation > nucleosome remodeling > SWI/SNF chromatin remodeling complexes > core modules

Genes assigned to this bin (1):
- spipo6g0025600
